Organism: Rhodococcus equi 103S. Proteins placed by automatic annotation (unreviewed entries).

Sub-pathway: 2-oxobutanoate from L-threonine
Step 1 of 1: threonine ammonia-lyase (EC 4.3.1.19). Genes: REQ_27520 (A0A3S5Y8E8)
  L-threonine = 2-oxobutanoate + NH4(+) [RHEA:22108]

Sub-pathway: L-isoleucine from 2-oxobutanoate
Step 1 of 4: acetolactate synthase (EC 2.2.1.6). Genes: REQ_09650 (A0A3S5Y3C9), REQ_31480 (A0A3S5Y9B1), ilvN (REQ_31470, A0A3S5Y9J2)
  2 pyruvate + H(+) = (2S)-2-acetolactate + CO2 [RHEA:25249]
Step 2 of 4: ketol-acid reductoisomerase (NADP(+)) (EC 1.1.1.86); ketol-acid reductoisomerase [NAD(P)(+)] (EC 1.1.1.383). Genes: ilvC (REQ_31460, A0A3S5Y9D7)
  (2R)-2,3-dihydroxy-3-methylbutanoate + NADP(+) = (2S)-2-acetolactate + NADPH + H(+) [RHEA:22068]
  (2R,3R)-2,3-dihydroxy-3-methylpentanoate + NADP(+) = (S)-2-ethyl-2-hydroxy-3-oxobutanoate + NADPH + H(+) [RHEA:13493]
Step 3 of 4: dihydroxy-acid dehydratase (EC 4.2.1.9). Genes: ilvD (REQ_31510, A0A3S5Y9A4), ilvD (REQ_42990, A0A3S5YCE4)
  (2R)-2,3-dihydroxy-3-methylbutanoate = 3-methyl-2-oxobutanoate + H2O [RHEA:24809]
  (2R,3R)-2,3-dihydroxy-3-methylpentanoate = (S)-3-methyl-2-oxopentanoate + H2O [RHEA:27694]
Step 4 of 4: branched-chain-amino-acid transaminase (EC 2.6.1.42). Genes: ilvE (REQ_28380, A0A3S5Y8F4)
  L-isoleucine + 2-oxoglutarate = (S)-3-methyl-2-oxopentanoate + L-glutamate [RHEA:24801]
  L-leucine + 2-oxoglutarate = 4-methyl-2-oxopentanoate + L-glutamate [RHEA:18321]
  L-valine + 2-oxoglutarate = 3-methyl-2-oxobutanoate + L-glutamate [RHEA:24813]

Pathway: L-isoleucine biosynthesis (amino-acid biosynthesis) in Rhodococcus equi 103S.
